A KEGG organism pathway
Organism: Macrobrachium nipponense (oriental river prawn) (Eukaryotes > Animals > other Arthropods > Crustaceans)
Genes are placed on KEGG's reference pathway by orthology. The organism may not use every step.

Reactions
Ammonia => L-Glutamine. ATP + L-Glutamate + Ammonia <=> ADP + Orthophosphate + L-Glutamine (R00253, EC 6.3.1.2). Catalysed by glutamine synthetase: 135207181, 135207582, 135207588, 135207590.
L-Glutamate <=> Ammonia. L-Glutamate + NAD+ + H2O <=> 2-Oxoglutarate + Ammonia + NADH + H+ (R00243, EC 1.4.1.3). Catalysed by glutamate dehydrogenase (NAD(P)+): Gdh (135221001).
L-Glutamate <=> Ammonia. L-Glutamate + NADP+ + H2O <=> 2-Oxoglutarate + Ammonia + NADPH + H+ (R00248, EC 1.4.1.3). Catalysed by glutamate dehydrogenase (NAD(P)+): Gdh.
L-Glutamine => L-Glutamate. 2 L-Glutamate + NAD+ <=> L-Glutamine + 2-Oxoglutarate + NADH + H+ (R00093, EC 1.4.1.14). Catalysed by glutamate synthase (NADH): 135199441.
CO2 => HCO3-. HCO3- + H+ <=> CO2 + H2O (R10092, EC 4.2.1.1). Catalysed by carbonic anhydrase: 135215674, 135216339, 135223496; carbonic anhydrase: CAHbeta (135201836); carbonic anhydrase 4: 135218483, 135210267.

Name of this pathway: Nitrogen metabolism - Macrobrachium nipponense (oriental river prawn)
KEGG pathway mnz00910
Class: Metabolism > Energy metabolism
